MapMan bin: DNA damage response > nonhomologous end-joining (NHEJ) repair > LIG4-XRCC4 ligase complex > DNA ligase component LIG4
Species: Arabidopsis thaliana
Database: MapMan bin assignment (MapMan store resource 532)
Identifier: 14.4.3.1
Parent bin: DNA damage response > nonhomologous end-joining (NHEJ) repair > LIG4-XRCC4 ligase complex

Genes assigned to this bin (1):
- ATLIG4 (DNA ligase IV)
